UDP-alpha-D-xylose biosynthesis in Mucilaginibacter rubeus

Class: Nucleotide-sugar biosynthesis. Proteins placed by automatic annotation (unreviewed entries).

Other members. Genes: DEO27_012810 (A0A5C1HYG1)
